MapMan bin: External stimuli response > symbiont > symbiosis signalling pathway
Species: Utricularia gibba
Database: MapMan bin assignment (PLAZA 5.0)
Identifier: 26.10.1
Parent bin: External stimuli response > symbiont
Child terms with annotated genes: External stimuli response > symbiont > symbiosis signalling pathway > calcium cation channel (DMI1/Pollux/Castor) (1); External stimuli response > symbiont > symbiosis signalling pathway > transcription factor (NIN) (3)

External stimuli response > symbiont > symbiosis signalling pathway > calcium cation channel (DMI1/Pollux/Castor) (1):
unitig_748.g7312

External stimuli response > symbiont > symbiosis signalling pathway > transcription factor (NIN) (3):
unitig_21.g20585, unitig_18.g30049, unitig_8.g4802
